One subsystem of EMBL GEMs Paenibacillus sanguinis 2301083 DSM 16941, a genome-scale metabolic model of Paenibacillus sanguinis 2301083 DSM 16941: 6 reactions.
The model file names no subsystems; reactions are grouped by the subsystem or pathway that their identifiers have in BiGG, VMH, KEGG or MetaCyc, so a group may be only a fragment of its pathway.

1. Fatty acid oxidation (tetradecanoate)
   ATP + 7 CoA + 6 FAD + 6 H2O + 6 NAD+ + Tetradecanoate (n-C14:0) => 7 Acetyl-CoA + AMP + 6 FADH2 + 6 H+ + 6 NADH + Diphosphate  (cytosol)

2. FAO10
   ATP + 9 CoA + 7 FAD + 8 H2O + 8 NAD+ + Octadecenoate (n-C18:1) => 9 Acetyl-CoA + AMP + 7 FADH2 + 8 H+ + 8 NADH + Diphosphate  (cytosol)

3. Fatty acid oxidation (n-C16:0)
   ATP + 8 CoA + 7 FAD + 7 H2O + Hexadecanoate (n-C16:0) + 7 NAD+ => 8 Acetyl-CoA + AMP + 7 FADH2 + 7 H+ + 7 NADH + Diphosphate  (cytosol)

4. PLCD
   H2O + Phosphatidyl 1D myo inositol => 1,2-Diacyl-sn-glycerol (dihexadecanoyl, n-C16:0) + H+ + 1D-myo-Inositol 1-phosphate  (cytosol)

5. PLIPA1E180, EC 3.1.1.32
   H2O + Phosphatidylethanolamine (dioctadecanoyl, n-C18:0) => 2-Acyl-sn-glycero-3-phosphoethanolamine (n-C18:0) + H+ + Octadecanoate (n-C18:0)  (cytosol)

6. Fatty acid oxidation (octadecanoate)
   ATP + 9 CoA + 8 FAD + 8 H2O + 8 NAD+ + Octadecanoate (n-C18:0) => 9 Acetyl-CoA + AMP + 8 FADH2 + 8 H+ + 8 NADH + Diphosphate  (cytosol)

Subsystem: Fatty Acid Metabolism